glycine degradation

Organism: Cannabis sativa Purple Kush
Source: Csativa_pkCyc enzyme list, placed on PMN pathways by enzyme name (computationally predicted pathway/genome database)

Reaction steps:
1. glycine + a tetrahydrofolate + NAD+ => a 5,10-methylenetetrahydrofolate + ammonium + CO2 + NADH (EC 1.4.1.27; GCVMULTI-RXN)
   enzyme: gcv system, encoded by PK15356.1
2. glycine + a 5,10-methylenetetrahydrofolate + H2O <=> L-serine + a tetrahydrofolate (EC 2.1.2.1; GLYOHMETRANS-RXN)
   enzyme: 5,10-methylenetetrahydrofolate:glycine hydroxymethyltransferase, encoded by PK16666.1, PK03673.1, PK11736.1, PK10729.1, PK30045.1, PK22914.1
3. L-serine => pyruvate + ammonium (EC 4.3.1.17; 4.3.1.17-RXN)
   enzyme: L-serine deaminase, encoded by PK06840.1

Genes (8): PK15356.1, PK16666.1, PK03673.1, PK11736.1, PK10729.1, PK30045.1, PK22914.1, PK06840.1

Identifier: PWY0-1608
Pathway class: Glycine Degradation
Evidence in the reference record: experimental
